MapMan bin: Protein homeostasis > ubiquitin-proteasome system > ubiquitin-fold protein conjugation > ubiquitin conjugation (ubiquitylation) > ubiquitin-ligase E3 activities > HECT-type E3 ligase activities
Species: Carpinus fangiana
Database: MapMan bin assignment (PLAZA 5.0)
Identifier: 19.2.2.1.4.1
Parent bin: Protein homeostasis > ubiquitin-proteasome system > ubiquitin-fold protein conjugation > ubiquitin conjugation (ubiquitylation) > ubiquitin-ligase E3 activities
Child terms with annotated genes: Protein homeostasis > ubiquitin-proteasome system > ubiquitin-fold protein conjugation > ubiquitin conjugation (ubiquitylation) > ubiquitin-ligase E3 activities > HECT-type E3 ligase activities > monomeric E3 ubiquitin ligase (HECT) (7)

Protein homeostasis > ubiquitin-proteasome system > ubiquitin-fold protein conjugation > ubiquitin conjugation (ubiquitylation) > ubiquitin-ligase E3 activities > HECT-type E3 ligase activities > monomeric E3 ubiquitin ligase (HECT) (7):
- Cfa000093
- Cfa005234
- Cfa013814
- Cfa016498
- Cfa016908
- Cfa017503
- Cfa025185
